EMBL GEMs Campylobacter insulaenigrae NCTC 12927: Anaplerotic Reactions
Organism: Campylobacter insulaenigrae NCTC 12927
6 reactions and 4 genes.
The model file names no subsystems; reactions are grouped by the subsystem or pathway that their identifiers have in BiGG, VMH, KEGG or MetaCyc, so a group may be only a fragment of its pathway.

reaction | equation | compartment | EC | gene rule | PMID
Malate synthase | Acetyl-CoA + Glyoxylate + H2O => CoA + H+ + L-Malate | cytosol | 2.3.3.9 | - | -
Malic enzyme (NAD) | L-Malate + NAD+ => CO2 + NADH + Pyruvate | cytosol | 1.1.1.39 | CINS_RS06245 | -
Malic enzyme (NADP) | L-Malate + NADP+ => CO2 + NADPH + Pyruvate | cytosol | 1.1.1.40 | CINS_RS06245 | -
Inorganic diphosphatase | H2O + Diphosphate => H+ + 2 Phosphate | cytosol | 3.6.1.1 | CINS_RS00800 or ppa | -
Inorganic triphosphatase | H2O + Inorganic triphosphate => H+ + Phosphate + Diphosphate | cytosol | 3.6.1.25 | CINS_RS00800 | -
Phosphoenolpyruvate carboxykinase | ATP + Oxaloacetate => ADP + CO2 + Phosphoenolpyruvate | cytosol | 4.1.1.49 | pckA | -